EMBL GEMs Moorella thermoacetica ATCC 39073: Folate biosynthesis
Organism: Moorella thermoacetica ATCC 39073
3 reactions and 3 genes.
The model file names no subsystems; reactions are grouped by the subsystem or pathway that their identifiers have in BiGG, VMH, KEGG or MetaCyc, so a group may be only a fragment of its pathway.

- Dihydroneopterin => Glycolaldehyde + 2 Amino 4 hydroxy 6 hydroxymethyl 7 8 dihydropteridine in the cytosol. Dihydroneopterin aldolase, encoded by YP_429020.1 or YP_429284.1.
- 4-Aminobenzoate + 2 Amino 4 hydroxy 6 hydroxymethyl 7 8 dihydropteridine => Dihydropteroate + H2O in the cytosol. Dihydropteroate synthase, encoded by YP_428992.1.
- Chorismate + Ammonium => 4-amino-4-deoxychorismate + H2O in the cytosol. PABB (EC 2.6.1.85), no gene assigned.

Genes: YP_429020.1, YP_429284.1, YP_428992.1